L-serine biosynthesis in Glaciimonas soli

Class: Amino-acid biosynthesis. Proteins placed by automatic annotation (unreviewed entries).

Sub-pathway: L-serine from 3-phospho-D-glycerate
Step 2 of 3: phosphoserine transaminase (EC 2.6.1.52). Genes: serC (GEV47_17875, A0A843YS30)
  O-phospho-L-serine + 2-oxoglutarate = 3-phosphooxypyruvate + L-glutamate [RHEA:14329]
  4-(phosphooxy)-L-threonine + 2-oxoglutarate = (R)-3-hydroxy-2-oxo-4-phosphooxybutanoate + L-glutamate [RHEA:16573]
Step 3 of 3: phosphoserine phosphatase (EC 3.1.3.3). Genes: serB (GEV47_04180, A0A843YRI5)
  O-phospho-D-serine + H2O = D-serine + phosphate [RHEA:24873]
  O-phospho-L-serine + H2O = L-serine + phosphate [RHEA:21208]
